MapMan bin: Cytoskeleton organisation > microfilament network > actin polymerisation > SCAR/WAVE ARP2/3-activating complex > component BRK1
Species: Oryza sativa Kitaake
Database: MapMan bin assignment (PLAZA 5.0)
Identifier: 20.2.2.2.3
Parent bin: Cytoskeleton organisation > microfilament network > actin polymerisation > SCAR/WAVE ARP2/3-activating complex

Genes assigned to this bin (1):
- OsKitaake02g395100
